# Proximal tubule bicarbonate reclamation - Mastomys coucha (southern multimammate mouse)
KEGG pathway mcoc04964
Organism: Mastomys coucha (southern multimammate mouse) (Eukaryotes > Animals > Mammals > Rodents)
Derived from the reference map by orthology, which does not show that the pathway is active here.
Class: Organismal Systems > Excretory system

## Genes
  Mdh1 (116071128): malate dehydrogenase, cytoplasmic [K00025; EC 1.1.1.37]
  Glud1 (116085354): glutamate dehydrogenase 1, mitochondrial isoform X1 [K00261; EC 1.4.1.3]
  Gls2 (116076275): glutaminase liver isoform, mitochondrial isoform X1 [K01425; EC 3.5.1.2]
  Gls (116088409): glutaminase kidney isoform, mitochondrial isoform X1 [K01425; EC 3.5.1.2]
  Fxyd2 (116073772): sodium/potassium-transporting ATPase subunit gamma isoform X1 [K01538]
  Atp1a1 (116093511): sodium/potassium-transporting ATPase subunit alpha-1 [K01539; EC 7.2.2.13]
  Atp1a3 (116101831): sodium/potassium-transporting ATPase subunit alpha-3 isoform X1 [K01539; EC 7.2.2.13]
  Atp1a4 (116103673): sodium/potassium-transporting ATPase subunit alpha-4 isoform X1 [K01539; EC 7.2.2.13]
  116103692: sodium/potassium-transporting ATPase subunit alpha-2 [K01539; EC 7.2.2.13]
  Atp1b3 (116073688): sodium/potassium-transporting ATPase subunit beta-3 [K01540]
  Atp1b2 (116078308): sodium/potassium-transporting ATPase subunit beta-2 [K01540]
  Atp1b4 (116091278): protein ATP1B4 [K01540]
  Atp1b1 (116102747): sodium/potassium-transporting ATPase subunit beta-1 [K01540]
  Pck2 (116084755): phosphoenolpyruvate carboxykinase [GTP], mitochondrial [K01596; EC 4.1.1.32]
  Pck1 (116092572): phosphoenolpyruvate carboxykinase, cytosolic [GTP] [K01596; EC 4.1.1.32]
  Aqp1 (116098959): aquaporin-1 [K09864]
  Slc9a3 (116083139): solute carrier family 9 (sodium/hydrogen exchanger), member 3 [K12040]
  Slc4a4 (116071458): solute carrier family 4 (sodium bicarbonate cotransporter), member 4 [K13575]
  Slc38a3 (116073295): sodium-coupled neutral amino acid transporter 3 [K13576]
  Slc25a10 (116078278): solute carrier family 25 (mitochondrial dicarboxylate transporter), member 10 [K13577]
  Ca2 (116094960): carbonic anhydrase 2 [K18245; EC 4.2.1.1]
  Ca4 (116077747): carbonic anhydrase 4 isoform X1 [K18246; EC 4.2.1.1]
